A KEGG organism pathway
Organism: Yersinia mollaretii (Prokaryotes > Bacteria > Enterobacteria > Yersinia)
Projected from a reference pathway through KEGG orthologs, so not all of it need apply to this organism.

Reaction sequence 1 (genes listed for only part of it)
1) D-Glucose 1-phosphate => dTDP-glucose. dTTP + D-Glucose 1-phosphate <=> Diphosphate + dTDP-glucose (R02328, EC 2.7.7.24). Catalysed by glucose-1-phosphate thymidylyltransferase: rfbA (HRD69_04315).
2) dTDP-glucose => dTDP-4-oxo-6-deoxy-D-glucose. dTDP-glucose <=> dTDP-4-oxo-6-deoxy-D-glucose + H2O (R06513, EC 4.2.1.46). Catalysed by dTDP-glucose 4,6-dehydratase: rffG (HRD69_04320).
3) dTDP-4-oxo-6-deoxy-D-glucose => dTDP-4-dehydro-beta-L-rhamnose. Reaction R06514. No gene is listed for this step.
4) dTDP-4-dehydro-beta-L-rhamnose => dTDP-L-rhamnose. Reaction R02777. No gene is listed for this step.

Further reactions
D-Glucose 1-phosphate <=> D-Glucose 6-phosphate (R08639, EC 5.4.2.2). Catalysed by phosphoglucomutase: pgm (HRD69_11465).
1D-myo-Inositol 3-phosphate => myo-Inositol. 1D-myo-Inositol 3-phosphate + H2O <=> myo-Inositol + Orthophosphate (R01187, EC 3.1.3.25). Catalysed by myo-inositol-1(or 4)-monophosphatase: suhB (HRD69_19995).
myo-Inositol => 2,4,6/3,5-Pentahydroxycyclohexanone. myo-Inositol + NAD+ <=> 2,4,6/3,5-Pentahydroxycyclohexanone + NADH + H+ (R01183, EC 1.1.1.18). Catalysed by myo-inositol 2-dehydrogenase / D-chiro-inositol 1-dehydrogenase: HRD69_06325.
D-Glucose => D-Glucose 6-phosphate. ATP + D-Glucose <=> ADP + D-Glucose 6-phosphate (R00299, EC 2.7.1.2). Catalysed by glucokinase: glk (HRD69_19030).

The pathway described above: Streptomycin biosynthesis - Yersinia mollaretii
KEGG pathway ymo00521
Class: Metabolism > Biosynthesis of other secondary metabolites

Streptomycin is an aminocyclitol-aminoglycoside antibiotic produced by Streptomyces griseus. Streptomycin consists of aminocyclitol (streptidine), 6-deoxyhexose (streptose), and N-methyl-L-glucosamine moieties, which are formed by independent biosynthetic pathways. All of the moieties are derived from D-glucose. The streptidine moiety is synthesized via myo-inositol, which is then oxidized at C-1 and transaminated to give scyllo-inosamine. After phosphorylation, the compound is transamidinated by arginine. The same procedure is repeated at the C-3 position. The streptose moiety is made from D-glucose via a dTDP-glucose pathway. The exact biosynthetic route for the N-methyl-L-glucosamine moiety is unknown, though the biosynthetic gene cluster have been proposed.
